One subsystem of AGORA2 Alistipes onderdonkii ERR1022461, a genome-scale metabolic model of Alistipes onderdonkii ERR1022461, version 2.01: 3 reactions and 5 genes.

1. Acetyl Coenzyme A Carboxylase, EC 6.4.1.2
   Acetyl-CoA + ATP + Bicarbonate -> ADP + H+ + Malonyl-CoA + phosphate  (cytosol)

2. Malonyl Coenzyme A-Acp Transacylase, EC 2.3.1.85
   acyl carrier protein + Malonyl-CoA <-> CoA + Malonyl-[acyl-carrier protein]  (cytosol)
   Genes: ERR1022461.contigs.RAST.CDS.2402

3. Acetyl Coenzyme A Acp Transacylase, EC 2.3.1.38
   acyl carrier protein + Acetyl-CoA <-> Acetyl-ACP + CoA  (cytosol)
   Genes: (ERR1022461.contigs.RAST.CDS.359 or ERR1022461.contigs.RAST.CDS.1323 or ERR1022461.contigs.RAST.CDS.1322) and ERR1022461.contigs.RAST.CDS.1644

Genes: ERR1022461.contigs.RAST.CDS.359, ERR1022461.contigs.RAST.CDS.1323, ERR1022461.contigs.RAST.CDS.1322, ERR1022461.contigs.RAST.CDS.1644, ERR1022461.contigs.RAST.CDS.2402

Subsystem: Fatty acid oxidation